# RNA polymerase - Comamonas resistens
KEGG pathway crj03020
Organism: Comamonas resistens (Prokaryotes > Bacteria > Betaproteobacteria > Comamonas)
Projected from a reference pathway through KEGG orthologs, so not all of it need apply to this organism.
Class: Genetic Information Processing > Transcription

Genes
rpoB (QMY55_01705): DNA-directed RNA polymerase subunit beta [K03043; EC 2.7.7.6]
rpoC (QMY55_01710): DNA-directed RNA polymerase subunit beta' [K03046; EC 2.7.7.6]
rpoA (QMY55_21810): DNA-directed RNA polymerase subunit alpha [K03040; EC 2.7.7.6]
rpoZ (QMY55_18435): DNA-directed RNA polymerase subunit omega [K03060; EC 2.7.7.6]
